Organism: Flavobacterium magnum. Proteins placed by automatic annotation (unreviewed entries).

Sub-pathway: XMP from IMP
Step 1 of 1: IMP dehydrogenase (EC 1.1.1.205). Genes: guaB (HYN48_09290, A0A2S0RGM8)
  IMP + NAD(+) + H2O = XMP + NADH + H(+) [RHEA:11708]

Pathway: XMP biosynthesis via de novo pathway (purine metabolism) in Flavobacterium magnum.
